MapMan bin: Multi-process regulation > TOR (Target Of Rapamycin) signalling > TORC complex > regulatory component RAPTOR
Species: Lonicera japonica
Database: MapMan bin assignment (PLAZA 5.0)
Identifier: 27.10.1.2
Parent bin: Multi-process regulation > TOR (Target Of Rapamycin) signalling > TORC complex

Genes assigned to this bin (2):
- Lj2C63G9
- Lj3C943G3
